# Homologous recombination - Rhizobium croatiense
KEGG pathway rct03440
Organism: Rhizobium croatiense (Prokaryotes > Bacteria > Alphaproteobacteria > Rhizobium)
Derived from the reference map by orthology, which does not show that the pathway is active here.
Class: Genetic Information Processing > Replication and repair

Genes:
  recJ (PYR68_07770): single-stranded-DNA-specific exonuclease RecJ [K07462; EC 3.1.-.-]
  PYR68_08945: single-stranded DNA-binding protein [K03111]
  recF (PYR68_20455): DNA replication/repair protein RecF [K03629]
  recO (PYR68_05270): DNA repair protein RecO [K03584]
  recR (PYR68_20360): recombination mediator RecR [K06187]
  recA (PYR68_09940): recombinase RecA [K03553]
  polA (PYR68_20515): DNA polymerase I [K02335; EC 2.7.7.7]
  ruvA (PYR68_15880): Holliday junction branch migration protein RuvA [K03550]
  ruvB (PYR68_15900): Holliday junction branch migration DNA helicase RuvB [K03551; EC 5.6.2.4]
  ruvC (PYR68_15865): crossover junction endodeoxyribonuclease RuvC [K01159; EC 3.1.21.10]
  recG (PYR68_08875): ATP-dependent DNA helicase RecG [K03655; EC 5.6.2.4]
  dnaE (PYR68_06435): DNA polymerase III subunit alpha [K02337; EC 2.7.7.7]
  dnaN (PYR68_21315): DNA polymerase III subunit beta [K02338; EC 2.7.7.7]
  PYR68_20375: DNA polymerase III subunit gamma/tau [K02343; EC 2.7.7.7]
  holA (PYR68_19635): DNA polymerase III subunit delta [K02340; EC 2.7.7.7]
  PYR68_09170: DNA polymerase III subunit delta' [K02341; EC 2.7.7.7]
  PYR68_12610: 3'-5' exonuclease [K02342; EC 2.7.7.7]
  dnaQ (PYR68_19700): DNA polymerase III subunit epsilon [K02342; EC 2.7.7.7]
  PYR68_05575: DNA polymerase III subunit chi [K02339; EC 2.7.7.7]
  PYR68_18310: primosomal protein N' [K04066; EC 5.6.2.4]
